Organism: Ostreococcus lucimarinus
Source: MapMan bin assignment (Mercator4 X4, Ensembl Plants 39)

Genes assigned to this bin (1):
- OSTLU_39780 (predicted protein)

MapMan bin: Solute transport > channels > MCU calcium uniporter complex > MICU regulator component
Identifier: 24.3.15.2
Parent bin: Solute transport > channels > MCU calcium uniporter complex
